Organism: Glycine max
Source: MapMan bin assignment (MapMan store resource 533)

Component NRPC13/RPC82 (3):
LOC102668398, LOC100784750, LOC100803947

Component NRPC16/RPC34 (3):
- LOC100783276 (DNA-directed RNA polymerase III subunit RPC6)
- LOC100789276 (probable DNA-directed RNA polymerase III subunit RPC6)
- LOC100810279 (DNA-directed RNA polymerase III subunit RPC6)

Component NRPC17/RPC31 (2):
LOC100785693 LOC100804236

MapMan bin: RNA biosynthesis > RNA polymerase III-dependent transcription > TFIIIe transcription factor complex
Identifier: 15.4.5
Parent bin: RNA biosynthesis > RNA polymerase III-dependent transcription
Child terms with annotated genes: RNA biosynthesis > RNA polymerase III-dependent transcription > TFIIIe transcription factor complex > component NRPC13/RPC82 (3); RNA biosynthesis > RNA polymerase III-dependent transcription > TFIIIe transcription factor complex > component NRPC16/RPC34 (3); RNA biosynthesis > RNA polymerase III-dependent transcription > TFIIIe transcription factor complex > component NRPC17/RPC31 (2)
